Organism: Moorella mulderi DSM 14980. Proteins placed by automatic annotation (unreviewed entries).

Member: beta-ketoacyl-[acyl-carrier-protein] synthase III (EC 2.3.1.180); branched-chain beta-ketoacyl-[acyl-carrier-protein] synthase (EC 2.3.1.300). Genes: fabHA (MOMUL_10900, A0A151AXV1)
  malonyl-[ACP] + acetyl-CoA + H(+) = 3-oxobutanoyl-[ACP] + CO2 + CoA [RHEA:12080]
  2-methylpropanoyl-CoA + malonyl-[ACP] + H(+) = 4-methyl-3-oxopentanoyl-[ACP] + CO2 + CoA [RHEA:42268]
  3-methylbutanoyl-CoA + malonyl-[ACP] + H(+) = 5-methyl-3-oxohexanoyl-[ACP] + CO2 + CoA [RHEA:42272]
  (2S)-2-methylbutanoyl-CoA + malonyl-[ACP] + H(+) = (4S)-4-methyl-3-oxohexanoyl-[ACP] + CO2 + CoA [RHEA:42276]
Member: 3-oxoacyl-[acyl-carrier-protein] reductase (EC 1.1.1.100). Genes: fabG_1 (MOMUL_10870, A0A151AXW6)
  a (3R)-hydroxyacyl-[ACP] + NADP(+) = a 3-oxoacyl-[ACP] + NADPH + H(+) [RHEA:17397]
Member: beta-ketoacyl-[acyl-carrier-protein] synthase I (EC 2.3.1.41); beta-ketoacyl-[acyl-carrier-protein] synthase II (EC 2.3.1.179). Genes: fabF (MOMUL_10850, A0A151AXV2)
  a fatty acyl-[ACP] + malonyl-[ACP] + H(+) = a 3-oxoacyl-[ACP] + holo-[ACP] + CO2 [RHEA:22836]
  (9Z)-hexadecenoyl-[ACP] + malonyl-[ACP] + H(+) = 3-oxo-(11Z)-octadecenoyl-[ACP] + holo-[ACP] + CO2 [RHEA:55040]
Other members. Genes: cfiA_1 (MOMUL_22190, A0A151AVS9), acpP (MOMUL_10860, A0A151AXW0)

Pathway: fatty acid biosynthesis (lipid metabolism) in Moorella mulderi DSM 14980.
